Protein lipoylation via endogenous pathway in Pontibacter ummariensis

Class: Protein modification. Proteins placed by automatic annotation (unreviewed entries).

Sub-pathway: protein N(6)-(lipoyl)lysine from octanoyl-[acyl-carrier-protein]
Step 1 of 2: lipoyl(octanoyl) transferase (EC 2.3.1.181). Genes: lipB (SAMN06296052_103241, A0A239CTD5)
  octanoyl-[ACP] + L-lysyl-[protein] = N(6)-octanoyl-L-lysyl-[protein] + holo-[ACP] + H(+) [RHEA:17665]
Step 2 of 2: lipoyl synthase (EC 2.8.1.8). Genes: lipA (SAMN06296052_103304, A0A239CZJ4)
  [[Fe-S] cluster scaffold protein carrying a second [4Fe-4S](2+) cluster] + N(6)-octanoyl-L-lysyl-[protein] + 2 oxidized [2Fe-2S]-[ferredoxin] + 2 S-adenosyl-L-methionine + 4 H(+) = [[Fe-S] cluster scaffold protein] + N(6)-[(R)-dihydrolipoyl]-L-lysyl-[protein] + 4 Fe(3+) + 2 hydrogen sulfide + 2 5'-deoxyadenosine + 2 L-methionine + 2 reduced [2Fe-2S]-[ferredoxin] [RHEA:16585]
